Inositol phosphate metabolism in Vibrio mimicus VM603
Subsystem of AGORA2 Vibrio mimicus VM603, a genome-scale metabolic model of Vibrio mimicus VM603, version 2.01. It holds 8 reactions and 7 genes.

1. 1-Phosphatidyl-1D-Myo-Inositol-3, 4-Bisphosphate 4-Phosphohydrolase (HMR_6549), EC 3.1.3.66
   H2O + 1-phosphatidyl-1D-myo-inositol 3,4-bisphosphate(5-) -> 1-phosphatidyl-1D-myo-inositol 3-phosphate(3-) + phosphate  (cytosol)
   Genes: VMB_RS13885

2. Inositol-1, 4, 5-Trisphosphate 3-Kinase (MI145PK)
   ATP + 1D-myo-inositol 1,4,5-trisphosphate(6-) -> ADP + H+ + 1D-myo-inositol 1,3,4,5-tetrakisphosphate(8-)  (cytosol)
   Genes: WP_032468904.1 or VMB_RS04070

3. Myo-Inositol 1-Phosphatase (MI1PP), EC 3.1.3.25
   H2O + 1D-myo-inositol 1-phosphate(2-) -> myo-inositol + phosphate  (cytosol)
   Genes: VMB_RS02440

4. Inositol-3, 4-Bisphosphate 4-Phosphatase (MI34PP), EC 3.1.3.66
   H2O + 1D-myo-Inositol 3,4-bisphosphate -> 1D-myo-inositol 3-phosphate(2-) + phosphate  (cytosol)
   Genes: VMB_RS13885

5. Myo-Inositol 3-Phosphatase (MI3PP), EC 3.1.3.25
   H2O + 1D-myo-inositol 3-phosphate(2-) -> myo-inositol + phosphate  (cytosol)
   Genes: VMB_RS02440

6. Myo-Inositol 4-Phosphatase (MI4PP), EC 3.1.3.25
   H2O + 1D-myo-inositol 4-phosphate(2-) -> myo-inositol + phosphate  (cytosol)
   Genes: VMB_RS02440

7. myo-Inositol-hexakisphosphate 6-phosphohydrolase (MINOHPPH)
   H2O + myo-inositol hexakisphosphate(12-) <-> myo-inositol 1,3,4,5,6-pentakisphosphate(10-) + phosphate  (cytosol)
   Genes: WP_000339697.1 or VMB_RS17510

8. ATP:1-phosphatidyl-1D-myo-inositol-4-phosphate 5-phosphotransferase (PMIPPT)
   ATP + 1-phosphatidyl-1D-myo-inositol 4-phosphate(3-) <-> ADP + H+ + phosphatidylinositol 4,5-bisphosphate  (cytosol)
   Genes: aroK

Genes: VMB_RS13885, WP_032468904.1, VMB_RS04070, VMB_RS02440, WP_000339697.1, VMB_RS17510, aroK